Organism: Bacillus aerolatus. Proteins placed by automatic annotation (unreviewed entries).

Sub-pathway: myo-inositol from D-glucose 6-phosphate
Step 2 of 2: inositol-phosphate phosphatase (EC 3.1.3.25). Genes: F9802_04195 (A0A6I1FLP4)
  a myo-inositol phosphate + H2O = myo-inositol + phosphate [RHEA:24056]

Pathway: myo-inositol biosynthesis (polyol metabolism) in Bacillus aerolatus.
